Vibrio cholerae MS6
===================

Carbohydrate-active enzymes of this genome, by CAZy family (locus or protein name [GenBank protein]).
Taxonomy ID: 1420885
Lineage: cellular organisms; Bacteria; Pseudomonadati; Pseudomonadota; Gammaproteobacteria; Vibrionales; Vibrionaceae; Vibrio; Vibrio cholerae
Glycoside Hydrolases (GH) in 35 proteins; GlycosylTransferases (GT) in 22 proteins; Polysaccharide Lyases (PL) in 1 proteins; Carbohydrate Esterases (CE) in 5 proteins; Auxiliary Activitys (AA) in 2 proteins; Carbohydrate-Binding Modules (CBM) in 19 proteins

GH1
  MS6_1344 [BAP02999.1]
GH2
  MS6_2072 [BAP03727.1]
GH3
  MS6_0512 [BAP02167.1]
GH4
  MS6_1065 [BAP02720.1]
GH9
  MS6_0433 [BAP02088.1]
GH13
  MS6_0711 [BAP02366.1]
  MS6_A0898 [BAP05157.1]
  MS6_A0229 [BAP04488.1]
GH18+CBM5
  MS6_0865 [BAP02520.1]
  MS6_A0017 [BAP04276.1]
GH19+CBM5
  MS6_0581 [BAP02236.1]
GH20
  MS6_1965 [BAP03620.1]
  MS6_0431 [BAP02086.1]
GH23
  MS6_0519 [BAP02174.1]
  MS6_0302 [BAP01957.1]
  MS6_0671 [BAP02326.1]
GH23+CBM50+CBM50+CBM50
  MS6_1984 [BAP03639.1]
GH32
  MS6_A0705 [BAP04964.1]
GH36
  MS6_1470 [BAP03125.1]
GH73
  MS6_1940 [BAP03595.1]
GH77
  MS6_A0005 [BAP04264.1]
GH94
  MS6_0430 [BAP02085.1]
GH102
  MS6_2054 [BAP03709.1]
GH103
  MS6_1714 [BAP03369.1]
GH186
  MS6_1069 [BAP02724.1]
GHnc
  MS6_1202 [BAP02857.1]
  MS6_A0232 [BAP04491.1]
  MS6_1774 [BAP03429.1]
  MS6_0744 [BAP02399.1]
GT1
  MS6_2216 [BAP03871.1]
GT2
  MS6_0093 [BAP01748.1]
  MS6_1068 [BAP02723.1]
GT4
  MS6_0723 [BAP02378.1]
  MS6_0718 [BAP02373.1]
  MS6_0123 [BAP01778.1]
GT4+CE4
  MS6_0107 [BAP01762.1]
GT5
  MS6_1505 [BAP03160.1]
GT9
  MS6_0092 [BAP01747.1]
  MS6_0094 [BAP01749.1]
  MS6_0104 [BAP01759.1]
GT19
  MS6_1993 [BAP03648.1]
GT26
  MS6_0725 [BAP02380.1]
GT28
  MS6_2133 [BAP03788.1]
GT30
  MS6_0101 [BAP01756.1]
GT32
  MS6_0102 [BAP01757.1]
GT35
  MS6_A0004 [BAP04263.1]
GT51
  MS6_0420 [BAP02075.1]
  MS6_2356 [BAP04011.1]
GT119
  MS6_2134 [BAP03789.1]
  MS6_0745 [BAP02400.1]
GT121
  MS6_0105 [BAP01760.1]
PLnc
  MS6_0727 [BAP02382.1]
CE4+CBM12+CBM12
  MS6_1061 [BAP02716.1]
CE9
  MS6_0788 [BAP02443.1]
  MS6_1555 [BAP03210.1]
CE11
  MS6_2128 [BAP03783.1]
AA10+CBM5
  MS6_A0121 [BAP04380.1]
AA10+CBM73
  MS6_A0853 [BAP05112.1]
CBM5+CBM73+GH18
  MS6_1711 [BAP03366.1]
CBM5+GH18
  MS6_A0745 [BAP05004.1]
CBM40+GH33+CBMnc+GH33
  MS6_1556 [BAP03211.1]
CBM41+CBM41+CBM48+GH13
  MS6_2416 [BAP04071.1]
CBM48+GH13
  MS6_A1058 [BAP05317.1]
  MS6_A0006 [BAP04265.1]
CBM50
  MS6_0359 [BAP02014.1]
  MS6_2569 [BAP04224.1]
CBM50+CBM50+CBM50
  MS6_0201 [BAP01856.1]